Organism: Nocardia transvalensis. Proteins placed by automatic annotation (unreviewed entries).

Sub-pathway: D-alanine from L-alanine
Step 1 of 1: alanine racemase (EC 5.1.1.1). Genes: BJY24_003565 (A0A7W9PFK3)
  L-alanine = D-alanine [RHEA:20249]

Pathway: D-alanine biosynthesis (amino-acid biosynthesis) in Nocardia transvalensis.
